EMBL GEMs Rhodospira trueperi ATCC 700224: Lipids
Organism: Rhodospira trueperi ATCC 700224
5 reactions and 1 gene.
The model file names no subsystems; reactions are grouped by the subsystem or pathway that their identifiers have in BiGG, VMH, KEGG or MetaCyc, so a group may be only a fragment of its pathway.

reaction | equation | compartment | EC | gene rule | PMID
Acetyl CoA C acyltransferase  decanoyl CoA | Acetyl-CoA + Decanoyl CoA ⇌ 3-Oxododecanoyl-CoA + CoA | cytosol | 2.3.1.16 | - | -
Acetyl CoA C acyltransferase  dodecanoyl CoA | Acetyl-CoA + Dodecanoyl CoA n C120CoA ⇌ 3-Oxotetradecanoyl-CoA + CoA | cytosol | - | - | -
Acyl CoA dehydrogenase  2 methylbutnoyl CoA | O2 + 2 2-Methylbutanoyl-CoA → 2 H2O + 2 Trans-2-Methylbut-2-enoyl-CoA | cytosol | 1.3.99.2 | WP_092782137.1 | -
Acyl CoA dehydrogenase  decanoyl CoA | NAD+ + Decanoyl CoA ⇌ Trans-Dec-2-enoyl-CoA + H+ + NADH | cytosol | 1.1.1, 1.3.99.3 | WP_092782137.1 | -
Acyl CoA dehydrogenase  dodecanoyl CoA | NAD+ + Dodecanoyl CoA n C120CoA ⇌ H+ + NADH + Trans Dodec 2 enoyl CoA | cytosol | - | WP_092782137.1 | -